Regulon: LOC103843907 targets
Species: Brassica rapa
Database: PlantRegMap

Genes with the motif in their promoter (1052):
LOC103833017, LOC103860014, LOC103858996, LOC103829201, LOC103830175, LOC103861016, LOC103834062, LOC103857054, LOC103836485, LOC103875086, LOC103855041, LOC103827541, LOC103858523, LOC103861948, LOC103867462, LOC103840022, LOC103854637, LOC103833342, LOC103873937, LOC103834515, LOC103847397, LOC103867870, LOC103866382, LOC103854257, LOC103833988,
LOC103855548, LOC103841916, LOC103850792, LOC103842741, LOC103828396, LOC103851644, LOC103846428, LOC103828643, LOC103842650, LOC103858170, LOC103858200, LOC103855481, LOC103845032, LOC103828628, LOC103869038, LOC103873294, LOC103874999, LOC103846684, LOC103849495, LOC103861786, LOC103847378, LOC103869102, LOC103836648, LOC103874196, LOC103870314,
LOC103841158, LOC103869195, LOC103872026, LOC103872501, LOC103856580, LOC103871022, LOC103838936, LOC103833391, LOC103850026, LOC103848498, LOC103838440, LOC103871048, LOC103852254, LOC103846820, LOC103857269, LOC103852374, LOC103829766, LOC103847770, LOC103843771, LOC103845046, LOC103860948, LOC103857928, LOC103875256, LOC103855317, LOC103868050,
LOC103858069, LOC103854550, LOC103838522, LOC103864416, LOC103867051, LOC103869665, LOC103864337, LOC103849143, LOC103834237, LOC103853707, LOC103836356, LOC103872001, LOC103867229, LOC103848851, LOC103838074, LOC103835431, LOC103850813, LOC103857439, LOC103865844, LOC103851538, LOC103863377, LOC103828845, LOC103837484, LOC103840121, LOC103874282,
LOC103864353, LOC103858964, LOC103851207, LOC103864914, LOC103850525, LOC103866670, LOC103844706, LOC103852454, LOC103864051, LOC103851454, LOC103840410, LOC103851191, LOC103857336, LOC103833085, LOC103838718, LOC103863269, LOC103857985, LOC103856207, LOC103830636, LOC103850219, LOC103854551, LOC103869830, LOC103836037, LOC103840527, LOC103856194,
LOC103852564, LOC103861803, LOC103830657, LOC103852235, LOC103874092, LOC103831513, LOC103859410, LOC103846701, LOC103854945, LOC103846941, LOC103866291, LOC103857398, LOC103852227, LOC103829200, LOC103860515, LOC103869407, LOC103830178, LOC103847649, LOC103873295, LOC103867105, LOC103871793, LOC103838154, LOC103864138, LOC103870866, LOC103844093,
LOC103827988, LOC103868485, LOC103839279, LOC103874881, LOC103848675, LOC103868381, LOC103845923, LOC103836629, LOC103837821, LOC103869397, LOC103850540, LOC103864213, LOC103846526, LOC103853834, LOC103842190, LOC103857880, LOC103841003, LOC103843782, LOC103850891, LOC103828445, LOC103865663, LOC103828140, LOC103870598, LOC103864235, LOC103848606,
LOC103840647, LOC103848411, LOC103870596, LOC103840079, LOC103830816, LOC103863868, LOC103875432, LOC103857206, LOC103851010, LOC103847359, LOC103845108, LOC103855734, LOC103842491, LOC103852674, LOC103856834, LOC103854479, LOC103841196, LOC103871647, LOC103864916, LOC103839658, LOC103831617, LOC103851562, LOC103843412, LOC103834205, LOC103841826,
LOC103866095, LOC103859866, LOC103829235, LOC103852365, LOC103837916, LOC103854506, LOC103843164, LOC103866026, LOC103867130, LOC103840681, LOC103847711, LOC103838614, LOC103848170, LOC103866386, LOC103874358, LOC103866826, LOC103841268, LOC103846386, LOC103851596, LOC103872584, LOC103839288, LOC103861480, LOC103843655, LOC103835848, LOC103827868,
LOC103853973, LOC103842316, LOC103834967, LOC103843134, LOC103854256, LOC103861285, LOC103854936, LOC103865942, LOC103853090, LOC103874163, LOC103854603, LOC103855396, LOC103846531, LOC103864199, LOC103838101, LOC103866827, LOC103845972, LOC103840086, LOC103842084, LOC103830933, LOC103828802, LOC103851274, LOC103868949, LOC103842994, LOC103856253,
LOC103852592, LOC103843494, LOC103828172, LOC103855710, LOC103873472, LOC103862401, TRNAL-AAG, LOC103873189, LOC103866335, LOC103863680, LOC103850652, LOC103834029, LOC103853705, LOC103860077, LOC103837553, LOC103854055, LOC103854862, LOC103859493, LOC103866674, LOC103854166, LOC103840626, LOC103867764, LOC103839117, TRNAI-UAU, LOC103848612,
LOC103875099, LOC103849458, LOC103827820, TRNAS-UGA, LOC103872732, LOC103870727, LOC103832218, LOC103828071, LOC103862064, LOC103852859, LOC103841113, LOC103845264, LOC103873733, LOC103849660, LOC103850318, LOC103854064, LOC103836323, LOC103844509, LOC103841102, LOC103855017, LOC103852711, LOC103873361, LOC103865226, LOC103850153, LOC103858995,
LOC103871406, LOC103832052, LOC103842911, LOC103860404, LOC103870819, LOC103848038, LOC103837225, LOC103843426, LOC103868797, LOC103844935, LOC103856529, LOC103837286, LOC103835592, LOC103867003, LOC103838226, LOC103860082, LOC103859971, LOC103863987, LOC103873305, LOC103830626, LOC103855136, LOC103851824, LOC103843911, LOC103850272, LOC103845004,
LOC103841827, LOC103828740, LOC103853323, LOC103850143, LOC103865424, LOC103859154, LOC103866906, LOC103850483, LOC103871449, LOC103864806, LOC103832977, LOC103874312, LOC103828972, LOC103829426, LOC103833292, LOC103838693, LOC103833584, LOC103840412, LOC103836640, LOC103845155, LOC103863404, LOC103851746, LOC103868998, LOC103869329, LOC103836853,
LOC103874442, LOC103856727, LOC103864476, LOC103874300, LOC103859293, LOC103848187, LOC103849474, LOC103837885, LOC103872153, LOC103862473, LOC103838228, LOC103840076, LOC103857960, LOC103848615, LOC103870781, LOC103836702, LOC103836278, LOC103839522, LOC103833912, LOC103864095, LOC103835826, LOC103856530, LOC103857294, LOC103873111, LOC103829671,
LOC103858749, LOC103828491, LOC103851891, LOC103836024, LOC103871757, LOC103870305, LOC103828575, LOC103837799, LOC103827579, LOC103850421, LOC103840596, LOC103860629, LOC103837775, LOC103867247, LOC103862068, LOC103856544, LOC103864918, LOC103847594, TRNAD-GUC, LOC103847590, LOC103854122, LOC103875253, LOC103866223, LOC103845980, LOC103861942,
LOC103842042, LOC103852041, LOC103828142, LOC103832230, LOC103854108, LOC103834443, LOC103867703, LOC103834679, LOC103862104, LOC103847792, LOC103865014, LOC103833899, LOC103842174, LOC103834701, LOC103854553, LOC103835703, LOC103867419, LOC103846560, LOC103858086, LOC103850373, LOC103875428, LOC103834751, LOC103868792, LOC103828050, LOC103836002,
LOC103839625, LOC103859938, LOC103847293, LOC103872707, LOC103859684, LOC103840231, LOC103856643, LOC103827711, LOC103836004, LOC103841225, LOC103837445, LOC103867505, LOC103851542, LOC103858926, LOC103839853, LOC103859026, TRNAK-CUU, LOC103846575, LOC103862402, LOC103852025, LOC103828594, LOC103850029, LOC103855320, LOC103838286, LOC103849725,
LOC103843014, LOC103850372, LOC103848268, LOC103872343, LOC103847061, LOC103859431, LOC103864743, LOC103865357, LOC103831901, LOC103870607, LOC103834904, TRNAE-UUC, LOC103843409, LOC103851932, LOC103873938, LOC103834254, LOC103836475, LOC103867740, LOC103873026, LOC103852946, LOC103844626, LOC103873151, LOC103865018, LOC103837307, LOC103844382,
LOC103870751, LOC103833087, LOC103836593, LOC103843119, LOC103847092, LOC103838285, LOC103854222, LOC103837814, LOC103832907, LOC103874854, LOC103852052, LOC103864238, LOC103848597, LOC103841811, LOC103871703, LOC103844323, LOC103831074, LOC103850852, LOC103834118, LOC103858372, LOC103836614, LOC103835084, LOC103840080, LOC103864360, LOC103828084,
LOC103862302, LOC103865016, LOC103853819, LOC103858801, LOC103857773, LOC103840925, LOC103832014, LOC103867435, LOC103870869, LOC103860517, LOC103854231, LOC103836875, LOC103868756, LOC103875317, LOC103834955, LOC103836039, LOC103850628, LOC103875000, LOC103871140, LOC103842253, LOC103838077, LOC103834428, LOC103861110, LOC103868000, LOC103831188,
LOC103847396, LOC103837879, LOC103832648, LOC103845840, LOC103873307, LOC103861672, LOC103856572, LOC103842651, LOC103829568, LOC103852071, LOC103829983, LOC103875052, LOC103866871, LOC103858866, LOC103864077, LOC103867665, LOC103853214, LOC103854327, LOC103865848, LOC103859006, LOC103855654, LOC103828642, LOC103869215, LOC103838692, LOC103836597,
LOC103828167, LOC103861758, LOC103843905, LOC103850853, LOC103866444, LOC103864096, LOC103831942, LOC103850961, LOC103836337, LOC103857582, LOC103854492, LOC103873499, LOC103863470, LOC103836622, LOC103853828, LOC103832310, LOC103833295, LOC103859683, LOC103869832, LOC103840996, LOC103853706, LOC103856562, LOC103838675, LOC103831993, LOC103873527,
LOC103854593, LOC103850546, LOC103845052, LOC103850222, LOC103831373, LOC103853373, LOC103874175, LOC103851960, LOC103827845, LOC103870996, LOC103856523, LOC103841428, LOC103862447, LOC103840073, LOC103871589, LOC103859624, LOC103849162, LOC103846811, LOC103833971, LOC103832025, LOC103846651, LOC103847407, LOC103868747, LOC103842452, LOC103854785,
LOC103855911, LOC103871389, LOC103833089, LOC103851265, LOC103852726, LOC103853010, LOC103865564, LOC103836670, LOC103873953, LOC103843055, LOC103858450, LOC103849875, LOC103847890, LOC103865373, LOC103867985, LOC103842880, LOC103832899, LOC103847168, LOC103835304, LOC103845882, LOC103843827, LOC103865991, LOC103839923, LOC103833311, LOC103833886,
LOC103858303, LOC103840216, LOC103863138, LOC103848200, LOC103863359, LOC103871835, LOC103864696, LOC103851637, LOC103870879, LOC103871198, LOC103858199, LOC103848060, LOC103847019, LOC103843887, LOC103854863, LOC103853861, LOC103872580, LOC103863207, LOC103855524, LOC103869572, LOC103856063, LOC103839524, LOC103875209, LOC103846939, LOC103857826,
LOC103840935, LOC103850217, LOC103863889, LOC103832452, LOC103831118, LOC103864326, LOC103832262, LOC103873642, LOC103839442, LOC103854935, LOC103860053, LOC103858056, LOC103835143, LOC103863878, LOC103853974, LOC103840277, LOC103843117, LOC103855322, LOC103864262, LOC103859032, LOC103856193, LOC103837607, LOC103838689, LOC103873112, LOC103872867,
LOC103846285, LOC103830084, LOC103836738, LOC103856845, LOC103853222, LOC103839008, LOC103847966, LOC103851848, LOC103853229, LOC103838168, LOC103858865, LOC103871199, LOC103845904, LOC103836338, LOC103836658, LOC103848096, LOC103851944, LOC103852160, LOC103831631, LOC103847056, LOC103870375, LOC103832478, LOC103841971, MIR172A, LOC103835215,
LOC103861022, LOC103872038, LOC103865155, LOC103869508, LOC103875306, LOC103849798, LOC103838870, LOC103857642, LOC103851772, LOC103870881, LOC103848241, LOC103836302, LOC103840861, LOC103850478, LOC103850057, LOC103866692, LOC103866199, LOC103872139, LOC103863381, LOC103868113, LOC103829824, LOC103845534, LOC103862107, LOC103860156, LOC103837436,
LOC103874627, LOC103861228, LOC103845981, LOC103868238, LOC103833169, LOC103862563, LOC103869821, LOC103848189, LOC103840103, LOC103874972, LOC103864523, LOC103855569, LOC103838052, LOC103871716, LOC103834262, LOC103870880, LOC103862317, LOC103873954, LOC103859855, LOC103852434, LOC103860665, LOC103852195, LOC103844486, LOC103857824, LOC103839882,
LOC103836995, LOC103837625, LOC103859411, LOC103845537, LOC103840144, LOC103845405, LOC103847437, LOC103855736, LOC103838348, LOC103851137, LOC103840932, LOC103874188, LOC103831294, LOC103828115, LOC103849171, LOC103849563, LOC103869646, LOC103862838, LOC103830556, LOC103847275, LOC103855777, LOC103833374, LOC103861576, LOC103854904, LOC103842567,
LOC103832801, LOC103842453, LOC103855527, LOC103871846, LOC103833990, LOC103850642, LOC103859226, LOC103856102, LOC103838719, LOC103831078, LOC103835076, LOC103846110, LOC103858598, LOC103850538, LOC103837978, LOC103858396, LOC103829322, LOC103853925, LOC103838606, LOC103853482, LOC103847499, LOC103827942, LOC103848576, LOC103873602, LOC103868667,
LOC103850625, LOC103862436, LOC103831079, LOC103873312, LOC103868100, LOC103839073, LOC103870103, LOC103845447, LOC103873866, LOC103871005, LOC103846122, LOC103830256, LOC103848425, LOC103842552, LOC103834439, LOC103837671, LOC103845025, LOC103834294, LOC103874299, LOC103859294, LOC103828175, LOC103854995, LOC103863572, LOC103861705, LOC103848002,
LOC103865043, LOC103855135, LOC103831130, LOC103837242, LOC103854902, LOC103863386, LOC103836595, LOC103846289, LOC103835813, LOC103833144, LOC103840411, LOC103866672, LOC103841736, LOC103837872, LOC103867436, LOC103840017, LOC103840249, LOC103860830, LOC103854261, LOC103857591, LOC103830134, LOC103874185, LOC103844124, LOC103846700, LOC103862602,
LOC103835984, LOC103868568, LOC103852789, LOC103847436, LOC103868619, LOC103869526, LOC103857771, LOC103860298, LOC103863729, LOC103861901, LOC103857376, LOC103869017, LOC103875204, LOC103857259, LOC103833858, LOC103871151, LOC103836334, LOC103249142, LOC103864667, LOC103855652, LOC103855718, LOC103850015, LOC103863323, LOC103871887, LOC103846791,
LOC103831272, LOC103860840, LOC103860537, LOC103871904, LOC103837672, LOC103864877, LOC103839978, LOC103832155, LOC103866192, LOC103849109, LOC103832972, LOC103835893, LOC103831486, LOC103839728, LOC103846021, LOC103861967, LOC103832348, LOC103874455, LOC103864091, LOC103828153, TRNAG-GCC, LOC103838142, LOC103870009, LOC103847197, LOC103832338,
LOC103830033, LOC103827733, LOC103831666, LOC103860936, LOC103836879, LOC103828709, LOC103829132, LOC103859112, LOC103840074, LOC103859897, LOC103866772, LOC103832156, LOC103853683, LOC103854771, LOC103857448, LOC103837051, LOC103846450, LOC103863617, LOC103867064, LOC103860643, TRNAN-GUU, LOC103873061, LOC103851572, LOC103849855, LOC103831177,
LOC103842289, LOC103838490, LOC103839004, LOC103865046, LOC103853636, LOC103834717, LOC103840759, LOC103850643, LOC103851680, LOC103844666, LOC103843638, LOC103853047, LOC103862516, LOC103845846, LOC103831178, LOC103865021, LOC103854940, LOC103865032, LOC103836100, LOC103855395, LOC103846178, LOC103862174, LOC103833336, LOC103849592, LOC103848855,
LOC103841215, LOC103861549, LOC103860313, LOC103839466, LOC103852012, LOC103867544, LOC103865462, LOC103839770, LOC103844480, LOC103869052, LOC103873498, LOC103857311, LOC103873066, LOC103869583, LOC103836086, LOC103843050, LOC103853553, LOC103832439, LOC103834335, LOC103868818, LOC103871335, LOC103864575, LOC103866536, LOC103872897, LOC103858698,
LOC103829908, LOC103872357, LOC103836352, LOC103862681, LOC103864607, LOC103874121, LOC103845565, LOC103847739, LOC103859011, LOC103845814, LOC103871378, LOC103835597, LOC103846301, LOC103860712, LOC103858499, LOC103840830, LOC103836107, LOC103837495, LOC103829535, LOC103849726, LOC103863631, LOC103841753, LOC103871052, LOC103835432, LOC103870774,
LOC103860897, LOC103853264, LOC103844643, LOC103875255, LOC103871051, LOC103827709, LOC103830909, LOC103861757, LOC103874467, LOC103835407, LOC103852981, LOC103855705, LOC103827986, LOC103859955, LOC103865697, LOC103869224, LOC103834114, LOC103839062, LOC103829561, LOC103867475, LOC103845376, LOC103830744, LOC103846819, LOC103863913, LOC103869535,
LOC103846630, LOC103830604, LOC103843772, LOC103837233, LOC103847698, LOC103867281, LOC103854788, LOC103866832, LOC103851135, LOC103849647, LOC103829027, LOC103859767, LOC103861319, LOC103838381, LOC103869026, LOC103828169, LOC103837211, LOC103840400, TRNAC-GCA, LOC103836036, LOC103829045, LOC103842057, LOC103872054, LOC103843953, LOC103845495,
LOC103868522, LOC103848842
